Propanoate degradation in Candidatus Pseudothioglobus singularis PS1

Class: Organic acid metabolism. Proteins placed by automatic annotation (unreviewed entries).

Member: aconitate hydratase (EC 4.2.1.3); 2-methylisocitrate dehydratase (EC 4.2.1.99). Genes: W908_07645 (A0A0M4LED8)
  citrate = D-threo-isocitrate [RHEA:10336]
  (2S,3R)-3-hydroxybutane-1,2,3-tricarboxylate = 2-methyl-cis-aconitate + H2O [RHEA:17941]
